Pathway: Sphingolipid metabolism - Microbacterium binotii
KEGG pathway mbin00600
Organism: Microbacterium binotii (Prokaryotes > Bacteria > Actinomycetota > Microbacterium)
Genes are placed on KEGG's reference pathway by orthology. The organism may not use every step.
Only part of this genome's gene assignments is listed here.
Class: Metabolism > Lipid metabolism

[Reactions]
Digalactosylceramide => Galactosylceramide. Digalactosylceramide + H2O <=> Galactosylceramide + D-Galactose (R04019, EC 3.2.1.22). Catalysed by alpha-galactosidase: LXM64_13040, LXM64_13955.
Gangliotriaosylceramide-II3 sulfate => Lactosylceramide sulfate. Gangliotriaosylceramide-II3 sulfate + H2O <=> Lactosylceramide sulfate + N-Acetyl-D-galactosamine (R12963, EC 3.2.1.52). Catalysed by hexosaminidase: LXM64_12475.
Globoside => alpha-D-Galactosyl-(1->4)-beta-D-galactosyl-(1->4)-beta-D-glucosyl-(1<->1)-ceramide. alpha-D-Galactosyl-(1->4)-beta-D-galactosyl-(1->4)-beta-D-glucosyl-(1<->1)-ceramide + N-Acetyl-D-galactosamine <=> Globoside + H2O (R04184, EC 3.2.1.52). Catalysed by hexosaminidase: LXM64_12475.
alpha-D-Galactosyl-(1->4)-beta-D-galactosyl-(1->4)-beta-D-glucosyl-(1<->1)-ceramide => Lactosylceramide. alpha-D-Galactosyl-(1->4)-beta-D-galactosyl-(1->4)-beta-D-glucosyl-(1<->1)-ceramide + H2O <=> D-Galactose + Lactosylceramide (R03618, EC 3.2.1.22). Catalysed by alpha-galactosidase: LXM64_13040, LXM64_13955.
N-Acetyl-D-galactosaminyl-(N-acetylneuraminyl)-D-galactosyl-D-glucosylceramide => GM3. N-Acetyl-D-galactosaminyl-(N-acetylneuraminyl)-D-galactosyl-D-glucosylceramide + H2O <=> GM3 + N-Acetyl-D-galactosamine (R04586, EC 3.2.1.52). Catalysed by hexosaminidase: LXM64_12475.
GA2 => Lactosylceramide. GA2 + H2O <=> Lactosylceramide + N-Acetyl-D-galactosamine (R03492, EC 3.2.1.52). Catalysed by hexosaminidase: LXM64_12475.
